Organism: Capsella grandiflora
Source: PlantRegMap
Method: promoter scan with the factor's binding motif, no further support

Genes with the motif in their promoter (368):
Cagra.0050s0020, Cagra.0050s0029, Cagra.0050s0132, Cagra.0062s0042, Cagra.0084s0042, Cagra.0084s0078, Cagra.0086s0008, Cagra.0086s0043, Cagra.0096s0016, Cagra.0096s0049, Cagra.0096s0061, Cagra.0096s0070, Cagra.0110s0011, Cagra.0114s0009, Cagra.0117s0006, Cagra.0133s0018, Cagra.0133s0118, Cagra.0133s0119, Cagra.0147s0046, Cagra.0159s0001, Cagra.0160s0001, Cagra.0173s0003, Cagra.0173s0010, Cagra.0182s0002, Cagra.0216s0012,
Cagra.0228s0012, Cagra.0239s0003, Cagra.0239s0015, Cagra.0248s0090, Cagra.0248s0111, Cagra.0263s0003, Cagra.0263s0017, Cagra.0268s0005, Cagra.0301s0003, Cagra.0301s0007, Cagra.0301s0025, Cagra.0301s0044, Cagra.0316s0023, Cagra.0316s0027, Cagra.0316s0053, Cagra.0334s0037, Cagra.0338s0013, Cagra.0345s0006, Cagra.0380s0071, Cagra.0402s0013, Cagra.0402s0052, Cagra.0402s0056, Cagra.0402s0083, Cagra.0407s0006, Cagra.0407s0007,
Cagra.0410s0006, Cagra.0531s0014, Cagra.0535s0007, Cagra.0551s0038, Cagra.0551s0045, Cagra.0558s0012, Cagra.0562s0053, Cagra.0568s0104, Cagra.0568s0114, Cagra.0568s0141, Cagra.0568s0227, Cagra.0568s0233, Cagra.0570s0048, Cagra.0596s0004, Cagra.0596s0024, Cagra.0596s0053, Cagra.0612s0086, Cagra.0612s0102, Cagra.0622s0002, Cagra.0635s0018, Cagra.0645s0027, Cagra.0650s0003, Cagra.0664s0048, Cagra.0684s0028, Cagra.0686s0041,
Cagra.0716s0036, Cagra.0736s0027, Cagra.0751s0032, Cagra.0796s0004, Cagra.0799s0014, Cagra.0805s0011, Cagra.0812s0004, Cagra.0812s0005, Cagra.0821s0005, Cagra.0824s0006, Cagra.0824s0007, Cagra.0824s0036, Cagra.0824s0072, Cagra.0844s0017, Cagra.0846s0016, Cagra.0897s0074, Cagra.0917s0022, Cagra.0917s0048, Cagra.0917s0081, Cagra.0922s0012, Cagra.0925s0064, Cagra.0932s0011, Cagra.0982s0004, Cagra.0993s0014, Cagra.0993s0069,
Cagra.1036s0024, Cagra.1036s0051, Cagra.1036s0058, Cagra.10399s0006, Cagra.10427s0021, Cagra.10427s0022, Cagra.10445s0011, Cagra.10613s0002, Cagra.1062s0055, Cagra.10664s0002, Cagra.1078s0008, Cagra.1085s0003, Cagra.1125s0002, Cagra.11302s0002, Cagra.11315s0006, Cagra.1148s0016, Cagra.1150s0018, Cagra.1194s0057, Cagra.11974s0001, Cagra.12117s0003, Cagra.1225s0008, Cagra.1225s0019, Cagra.1225s0078, Cagra.1225s0102, Cagra.1261s0006,
Cagra.1262s0018, Cagra.1262s0026, Cagra.1262s0040, Cagra.12804s0005, Cagra.1317s0034, Cagra.1317s0050, Cagra.13370s0001, Cagra.1361s0002, Cagra.1361s0024, Cagra.1365s0003, Cagra.1365s0004, Cagra.1365s0023, Cagra.1372s0033, Cagra.1383s0016, Cagra.1383s0017, Cagra.1383s0061, Cagra.1383s0067, Cagra.1383s0068, Cagra.13923s0004, Cagra.14002s0002, Cagra.14503s0002, Cagra.14571s0002, Cagra.14571s0003, Cagra.1466s0001, Cagra.14686s0001,
Cagra.1472s0009, Cagra.15036s0053, Cagra.1508s0008, Cagra.1533s0009, Cagra.15405s0001, Cagra.1554s0002, Cagra.1562s0021, Cagra.1569s0015, Cagra.15997s0001, Cagra.16119s0001, Cagra.1613s0015, Cagra.1632s0038, Cagra.1642s0008, Cagra.1642s0041, Cagra.16435s0014, Cagra.16435s0017, Cagra.1655s0056, Cagra.1658s0011, Cagra.16662s0001, Cagra.16662s0002, Cagra.1671s0003, Cagra.1671s0005, Cagra.1671s0409, Cagra.1696s0001, Cagra.1714s0012,
Cagra.1725s0009, Cagra.1725s0043, Cagra.1725s0050, Cagra.1725s0063, Cagra.1742s0008, Cagra.1757s0012, Cagra.1772s0022, Cagra.1777s0028, Cagra.18223s0001, Cagra.1822s0002, Cagra.1822s0017, Cagra.1822s0070, Cagra.1841s0006, Cagra.1850s0002, Cagra.1850s0018, Cagra.1884s0013, Cagra.1917s0009, Cagra.1961s0006, Cagra.1968s0077, Cagra.1968s0103, Cagra.1968s0116, Cagra.1968s0117, Cagra.20130s0002, Cagra.2026s0012, Cagra.20893s0005,
Cagra.2097s0037, Cagra.2098s0017, Cagra.2098s0074, Cagra.2104s0018, Cagra.2111s0004, Cagra.2117s0002, Cagra.2117s0038, Cagra.2117s0062, Cagra.2129s0008, Cagra.2175s0021, Cagra.2179s0002, Cagra.2179s0050, Cagra.2179s0052, Cagra.2197s0027, Cagra.2252s0001, Cagra.2261s0013, Cagra.2314s0006, Cagra.23298s0001, Cagra.2337s0005, Cagra.2374s0049, Cagra.2374s0057, Cagra.2381s0002, Cagra.2381s0010, Cagra.2383s0005, Cagra.23907s0003,
Cagra.2407s0004, Cagra.2418s0011, Cagra.2428s0008, Cagra.24489s0001, Cagra.2460s0015, Cagra.2460s0024, Cagra.2471s0009, Cagra.2481s0013, Cagra.25155s0002, Cagra.2515s0058, Cagra.2519s0048, Cagra.2542s0001, Cagra.25489s0005, Cagra.2584s0008, Cagra.2593s0001, Cagra.2614s0001, Cagra.2625s0004, Cagra.2660s0001, Cagra.2675s0009, Cagra.2776s0012, Cagra.27856s0002, Cagra.2793s0006, Cagra.2834s0001, Cagra.2897s0024, Cagra.29035s0001,
Cagra.2905s0006, Cagra.2925s0001, Cagra.2925s0008, Cagra.2968s0002, Cagra.2991s0005, Cagra.2991s0019, Cagra.2991s0052, Cagra.3132s0001, Cagra.3132s0006, Cagra.3132s0027, Cagra.3138s0008, Cagra.3182s0002, Cagra.3217s0018, Cagra.3217s0019, Cagra.3262s0006, Cagra.3285s0004, Cagra.3285s0005, Cagra.3356s0021, Cagra.3356s0040, Cagra.3467s0042, Cagra.3501s0055, Cagra.3501s0056, Cagra.3501s0131, Cagra.3501s0158, Cagra.3517s0004,
Cagra.3517s0006, Cagra.3517s0013, Cagra.3517s0024, Cagra.3519s0015, Cagra.3568s0001, Cagra.3598s0010, Cagra.3598s0011, Cagra.3675s0013, Cagra.3696s0003, Cagra.3706s0022, Cagra.3706s0023, Cagra.3706s0036, Cagra.3745s0013, Cagra.3756s0010, Cagra.3807s0030, Cagra.3807s0044, Cagra.3821s0002, Cagra.3899s0002, Cagra.3954s0023, Cagra.4003s0017, Cagra.4031s0023, Cagra.4031s0039, Cagra.4138s0038, Cagra.4153s0018, Cagra.4189s0002,
Cagra.4214s0001, Cagra.4290s0015, Cagra.4298s0001, Cagra.4348s0008, Cagra.4395s0007, Cagra.4395s0011, Cagra.4395s0015, Cagra.4395s0017, Cagra.4395s0069, Cagra.4395s0145, Cagra.4395s0162, Cagra.4491s0007, Cagra.4714s0005, Cagra.4845s0006, Cagra.4858s0003, Cagra.4909s0018, Cagra.5058s0006, Cagra.5070s0005, Cagra.5118s0021, Cagra.5118s0042, Cagra.5163s0001, Cagra.5198s0009, Cagra.5224s0001, Cagra.5393s0002, Cagra.5414s0027,
Cagra.5478s0001, Cagra.5478s0002, Cagra.5497s0023, Cagra.5627s0004, Cagra.5928s0001, Cagra.6019s0002, Cagra.6133s0033, Cagra.6160s0016, Cagra.6169s0001, Cagra.6254s0042, Cagra.6307s0008, Cagra.6357s0007, Cagra.6617s0006, Cagra.6624s0037, Cagra.6677s0010, Cagra.6777s0027, Cagra.6845s0005, Cagra.6845s0049, Cagra.6845s0053, Cagra.6943s0005, Cagra.6943s0023, Cagra.6952s0020, Cagra.7055s0005, Cagra.7094s0012, Cagra.7102s0004,
Cagra.7222s0001, Cagra.7229s0001, Cagra.7234s0007, Cagra.7393s0005, Cagra.7529s0003, Cagra.7658s0001, Cagra.7865s0019, Cagra.8005s0010, Cagra.8164s0005, Cagra.8306s0001, Cagra.8372s0011, Cagra.8372s0014, Cagra.8583s0001, Cagra.8630s0001, Cagra.8632s0014, Cagra.8649s0002, Cagra.9781s0007, Cagra.9801s0008

Regulon: Cagra.5641s0037 targets
